BGIOSGA022463 targets (part 6 of 8)
Oryza sativa Indica Group, PlantRegMap

Method: promoter scan with the factor's binding motif, no further support

Genes with the motif in their promoter, continued:
BGIOSGA022695, BGIOSGA013609, BGIOSGA020050, BGIOSGA019471, BGIOSGA040709, BGIOSGA036420, BGIOSGA013688, BGIOSGA021356, BGIOSGA016487, BGIOSGA004213, BGIOSGA006301, BGIOSGA010233, BGIOSGA035255, BGIOSGA013705, BGIOSGA025511, BGIOSGA019806, BGIOSGA027710, BGIOSGA019108, BGIOSGA006569, BGIOSGA011745, BGIOSGA032226, BGIOSGA000936, BGIOSGA030402, BGIOSGA036206, BGIOSGA020413,
BGIOSGA029419, BGIOSGA007611, BGIOSGA031066, BGIOSGA036890, BGIOSGA017000, BGIOSGA017161, BGIOSGA005294, BGIOSGA020884, BGIOSGA014913, BGIOSGA036377, BGIOSGA013348, BGIOSGA036244, BGIOSGA000299, BGIOSGA000690, BGIOSGA029691, BGIOSGA019299, BGIOSGA026477, BGIOSGA037638, BGIOSGA019391, BGIOSGA011645, BGIOSGA011518, BGIOSGA027524, BGIOSGA011742, BGIOSGA007780, BGIOSGA026110,
BGIOSGA013936, BGIOSGA013211, BGIOSGA016491, BGIOSGA025089, BGIOSGA037198, BGIOSGA038791, BGIOSGA015922, BGIOSGA004653, BGIOSGA001962, BGIOSGA021613, BGIOSGA029486, BGIOSGA039312, BGIOSGA034444, BGIOSGA018376, BGIOSGA003268, BGIOSGA014045, BGIOSGA019554, BGIOSGA017952, BGIOSGA019041, BGIOSGA000169, BGIOSGA034227, BGIOSGA008091, BGIOSGA003033, BGIOSGA008673, BGIOSGA025750,
BGIOSGA034911, BGIOSGA016705, BGIOSGA005812, BGIOSGA012739, BGIOSGA008905, BGIOSGA027359, BGIOSGA023667, BGIOSGA026120, BGIOSGA034024, BGIOSGA023553, BGIOSGA020382, BGIOSGA019362, BGIOSGA024587, BGIOSGA032912, BGIOSGA031748, BGIOSGA032329, BGIOSGA036544, BGIOSGA007417, BGIOSGA021511, BGIOSGA039668, BGIOSGA035655, BGIOSGA003732, BGIOSGA029405, BGIOSGA037731, BGIOSGA037998,
BGIOSGA010735, BGIOSGA003349, BGIOSGA034356, BGIOSGA031661, BGIOSGA031497, BGIOSGA012850, BGIOSGA017308, BGIOSGA005603, BGIOSGA025705, BGIOSGA029505, BGIOSGA010000, BGIOSGA001812, BGIOSGA022756, BGIOSGA025694, BGIOSGA012494, BGIOSGA011246, BGIOSGA031734, BGIOSGA005589, BGIOSGA019548, BGIOSGA009145, BGIOSGA030083, BGIOSGA001912, BGIOSGA033053, BGIOSGA016779, BGIOSGA007030,
BGIOSGA022813, BGIOSGA016005, BGIOSGA004859, BGIOSGA001387, BGIOSGA031634, BGIOSGA036550, BGIOSGA024862, BGIOSGA010109, BGIOSGA001251, BGIOSGA031963, BGIOSGA005254, BGIOSGA005002, BGIOSGA010362, BGIOSGA014035, BGIOSGA023490, BGIOSGA021133, BGIOSGA034583, BGIOSGA024606, BGIOSGA035419, BGIOSGA007294, BGIOSGA015749, BGIOSGA018143, BGIOSGA010676, BGIOSGA005478, BGIOSGA024018,
BGIOSGA006061, BGIOSGA025819, BGIOSGA015789, BGIOSGA009839, BGIOSGA024782, BGIOSGA009583, BGIOSGA004011, BGIOSGA037928, BGIOSGA012790, BGIOSGA038876, BGIOSGA006607, BGIOSGA017221, BGIOSGA005760, BGIOSGA005788, BGIOSGA020368, BGIOSGA011473, BGIOSGA029749, BGIOSGA037952, BGIOSGA012271, BGIOSGA006014, BGIOSGA036993, BGIOSGA003606, BGIOSGA014165, BGIOSGA000246, BGIOSGA000914,
BGIOSGA014093, BGIOSGA018997, BGIOSGA003761, BGIOSGA008499, BGIOSGA036100, BGIOSGA028051, BGIOSGA006578, BGIOSGA005872, BGIOSGA023789, BGIOSGA012781, BGIOSGA011896, BGIOSGA018904, BGIOSGA018811, BGIOSGA030839, BGIOSGA008162, BGIOSGA005044, BGIOSGA030800, BGIOSGA002380, BGIOSGA018681, BGIOSGA013580, BGIOSGA029792, BGIOSGA019633, BGIOSGA033158, BGIOSGA007572, BGIOSGA035443,
BGIOSGA029287, BGIOSGA016446, BGIOSGA025775, BGIOSGA016539, BGIOSGA001728, BGIOSGA001985, BGIOSGA026161, BGIOSGA030816, BGIOSGA000769, BGIOSGA010407, BGIOSGA025342, BGIOSGA004155, BGIOSGA034952, BGIOSGA005653, BGIOSGA008595, BGIOSGA003175, BGIOSGA007785, BGIOSGA006932, BGIOSGA017348, BGIOSGA000471, BGIOSGA013490, BGIOSGA029518, BGIOSGA001314, BGIOSGA006507, BGIOSGA010544,
BGIOSGA023488, BGIOSGA013598, BGIOSGA009823, BGIOSGA009724, BGIOSGA028257, BGIOSGA028939, BGIOSGA026181, BGIOSGA016436, BGIOSGA036569, BGIOSGA001936, BGIOSGA040314, BGIOSGA004748, BGIOSGA009806, BGIOSGA012615, BGIOSGA021011, BGIOSGA032220, BGIOSGA006403, BGIOSGA007616, BGIOSGA033721, BGIOSGA021981, BGIOSGA019820, BGIOSGA035641, BGIOSGA023430, BGIOSGA008834, BGIOSGA019686,
BGIOSGA028590, BGIOSGA028150, BGIOSGA015706, BGIOSGA023970, BGIOSGA009563, BGIOSGA017834, BGIOSGA035391, BGIOSGA019029, BGIOSGA033076, BGIOSGA025140, BGIOSGA033449, BGIOSGA036630, BGIOSGA003899, BGIOSGA027626, BGIOSGA027838, BGIOSGA014983, BGIOSGA010510, BGIOSGA038935, BGIOSGA024439, BGIOSGA018599, BGIOSGA003831, BGIOSGA034135, BGIOSGA028189, BGIOSGA020939, BGIOSGA027568,
BGIOSGA034538, BGIOSGA030802, BGIOSGA025197, BGIOSGA036218, BGIOSGA026966, BGIOSGA011886, BGIOSGA000193, BGIOSGA019120, BGIOSGA032441, BGIOSGA007284, BGIOSGA013574, BGIOSGA016561, BGIOSGA018250, BGIOSGA001358, BGIOSGA034438, BGIOSGA023082, BGIOSGA018679, BGIOSGA029063, BGIOSGA005417, BGIOSGA007515, BGIOSGA032029, BGIOSGA009551, BGIOSGA017253, BGIOSGA001092, BGIOSGA013940,
BGIOSGA033265, BGIOSGA017200, BGIOSGA016411, BGIOSGA002915, BGIOSGA000750, BGIOSGA022405, BGIOSGA036286, BGIOSGA015627, BGIOSGA026175, BGIOSGA006664, BGIOSGA021529, BGIOSGA036485, BGIOSGA029753, BGIOSGA008120, BGIOSGA021594, BGIOSGA000059, BGIOSGA000706, BGIOSGA017960, BGIOSGA029216, BGIOSGA026363, BGIOSGA035935, BGIOSGA000677, BGIOSGA040286, BGIOSGA027132, BGIOSGA035527,
BGIOSGA007057, BGIOSGA038444, BGIOSGA003310, BGIOSGA010104, BGIOSGA001436, BGIOSGA028392, BGIOSGA022609, BGIOSGA014399, BGIOSGA002431, BGIOSGA025072, BGIOSGA024516, BGIOSGA000618, BGIOSGA022646, BGIOSGA008576, BGIOSGA000444, BGIOSGA032205, BGIOSGA035901, BGIOSGA021831, BGIOSGA027495, BGIOSGA004782, BGIOSGA011662, BGIOSGA022849, BGIOSGA014223, BGIOSGA030140, BGIOSGA033723,
BGIOSGA006133, BGIOSGA012259, BGIOSGA005879, BGIOSGA039978, BGIOSGA038941, BGIOSGA026884, BGIOSGA002709, BGIOSGA026847, BGIOSGA009864, BGIOSGA023540, BGIOSGA004019, BGIOSGA015508, BGIOSGA028054, BGIOSGA022610, BGIOSGA033903, BGIOSGA004947, BGIOSGA002137, BGIOSGA014714, BGIOSGA002948, BGIOSGA003102, BGIOSGA007659, BGIOSGA025933, BGIOSGA013269, BGIOSGA010737, BGIOSGA028727,
BGIOSGA010509, BGIOSGA028931, BGIOSGA029780, BGIOSGA022904, BGIOSGA007857, BGIOSGA008138, BGIOSGA027347, BGIOSGA005464, BGIOSGA024735, BGIOSGA022717, BGIOSGA026536, BGIOSGA022076, BGIOSGA030114, BGIOSGA023620, BGIOSGA025765, BGIOSGA019670, BGIOSGA027614, BGIOSGA021034, BGIOSGA025570, BGIOSGA005619, BGIOSGA039717, BGIOSGA001151, BGIOSGA008791, BGIOSGA016972, BGIOSGA007296,
BGIOSGA008644, BGIOSGA000854, BGIOSGA015345, BGIOSGA027870, BGIOSGA001086, BGIOSGA035966, BGIOSGA020834, BGIOSGA038094, BGIOSGA031665, BGIOSGA038815, BGIOSGA026544, BGIOSGA037688, BGIOSGA013784, BGIOSGA034022, BGIOSGA013439, BGIOSGA012491, BGIOSGA035544, BGIOSGA028429, BGIOSGA011183, BGIOSGA026407, BGIOSGA005144, BGIOSGA040476, BGIOSGA021637, BGIOSGA000501, BGIOSGA022069,
BGIOSGA036661, BGIOSGA022602, BGIOSGA005273, BGIOSGA037852, BGIOSGA020556, BGIOSGA021750, BGIOSGA020339, BGIOSGA022347, BGIOSGA000662, BGIOSGA001878, BGIOSGA030934, BGIOSGA029777, BGIOSGA015130, BGIOSGA037138, BGIOSGA030357, BGIOSGA013158, BGIOSGA003616, BGIOSGA025013, BGIOSGA035518, BGIOSGA029811, BGIOSGA036134, BGIOSGA027457, BGIOSGA012149, BGIOSGA001595, BGIOSGA010474,
BGIOSGA001002, BGIOSGA002318, BGIOSGA035244, BGIOSGA032389, BGIOSGA025179, BGIOSGA024001, BGIOSGA001311, BGIOSGA022497, BGIOSGA034847, BGIOSGA036553, BGIOSGA032204, BGIOSGA006167, BGIOSGA015823, BGIOSGA026584, BGIOSGA031044, BGIOSGA022576, BGIOSGA003669, BGIOSGA025111, BGIOSGA031940, BGIOSGA017136, BGIOSGA023446, BGIOSGA014134, BGIOSGA021646, BGIOSGA029876, BGIOSGA034040,
BGIOSGA030745, BGIOSGA011447, BGIOSGA016246, BGIOSGA031145, BGIOSGA037373, BGIOSGA037646, BGIOSGA000967, BGIOSGA006744, BGIOSGA014724, BGIOSGA000604, BGIOSGA008665, BGIOSGA020206, BGIOSGA032778, BGIOSGA030667, BGIOSGA004223, BGIOSGA019740, BGIOSGA026013, BGIOSGA006443, BGIOSGA032165, BGIOSGA019675, BGIOSGA004966, BGIOSGA008300, BGIOSGA031409, BGIOSGA026404, BGIOSGA027198,
BGIOSGA027752, BGIOSGA020738, BGIOSGA033275, BGIOSGA025004, BGIOSGA014911, BGIOSGA030809, BGIOSGA000549, BGIOSGA027488, BGIOSGA014105, BGIOSGA019706, BGIOSGA012444, BGIOSGA031163, BGIOSGA036731, BGIOSGA018634, BGIOSGA017596, BGIOSGA005775, BGIOSGA005061, BGIOSGA029440, BGIOSGA015450, BGIOSGA015434, BGIOSGA001368, BGIOSGA018778, BGIOSGA021998, BGIOSGA024890, BGIOSGA004869,
BGIOSGA023316, BGIOSGA005636, BGIOSGA037385, BGIOSGA021712, BGIOSGA022908, BGIOSGA036930, BGIOSGA022050, BGIOSGA036581, BGIOSGA034371, BGIOSGA032829, BGIOSGA024745, BGIOSGA037440, BGIOSGA008225, BGIOSGA004004, BGIOSGA029545, BGIOSGA035418, BGIOSGA037576, BGIOSGA002288, BGIOSGA009208, BGIOSGA009059, BGIOSGA010736, BGIOSGA017970, BGIOSGA009587, BGIOSGA022918, BGIOSGA023437,
BGIOSGA006296, BGIOSGA003810, BGIOSGA016313, BGIOSGA017887, BGIOSGA037419, BGIOSGA007313, BGIOSGA003466, BGIOSGA021818, BGIOSGA009120, BGIOSGA007537, BGIOSGA033800, BGIOSGA011449, BGIOSGA015010, BGIOSGA032897, BGIOSGA032813, BGIOSGA004954, BGIOSGA022017, BGIOSGA035758, BGIOSGA040220, BGIOSGA035841, BGIOSGA027539, BGIOSGA009772, BGIOSGA033257, BGIOSGA028628, BGIOSGA010605,
BGIOSGA011785, BGIOSGA030649, BGIOSGA025202, BGIOSGA005371, BGIOSGA011247, BGIOSGA013855, BGIOSGA025853, BGIOSGA007567, BGIOSGA020881, BGIOSGA011289, BGIOSGA008527, BGIOSGA004345, BGIOSGA006389, BGIOSGA019577, BGIOSGA015336, BGIOSGA018471, BGIOSGA018100, BGIOSGA020510, BGIOSGA012578, BGIOSGA030719, BGIOSGA025957, BGIOSGA005195, BGIOSGA029520, BGIOSGA015020, BGIOSGA035819,
BGIOSGA017191, BGIOSGA036953, BGIOSGA019529, BGIOSGA038895, BGIOSGA008886, BGIOSGA002818, BGIOSGA031605, BGIOSGA024797, BGIOSGA003186, BGIOSGA002661, BGIOSGA005782, BGIOSGA037248, BGIOSGA034931, BGIOSGA025119, BGIOSGA023524, BGIOSGA002694, BGIOSGA035105, BGIOSGA009423, BGIOSGA012642, BGIOSGA000475, BGIOSGA030720, BGIOSGA039131, BGIOSGA016424, BGIOSGA023306, BGIOSGA001297,
BGIOSGA031035, BGIOSGA012555, BGIOSGA015425, BGIOSGA035564, BGIOSGA027241, BGIOSGA002702, BGIOSGA019298, BGIOSGA024394, BGIOSGA025529, BGIOSGA007145, BGIOSGA027383, BGIOSGA005042, BGIOSGA032473, BGIOSGA033743, BGIOSGA036929, BGIOSGA004116, BGIOSGA007207, BGIOSGA028571, BGIOSGA035864, BGIOSGA028817, BGIOSGA025272, BGIOSGA035731, BGIOSGA019323, BGIOSGA035199, BGIOSGA011462,
BGIOSGA007000, BGIOSGA013685, BGIOSGA028603, BGIOSGA026793, BGIOSGA009541, BGIOSGA029070, BGIOSGA009183, BGIOSGA028736, BGIOSGA033225, BGIOSGA037567, BGIOSGA006235, BGIOSGA011584, BGIOSGA028645, BGIOSGA032825, BGIOSGA025303, BGIOSGA011174, BGIOSGA027448, BGIOSGA040051, BGIOSGA022450, BGIOSGA002633, BGIOSGA018401, BGIOSGA026844, BGIOSGA029517, BGIOSGA007644, BGIOSGA005343,
BGIOSGA033403, BGIOSGA008410, BGIOSGA032767, BGIOSGA017665, BGIOSGA028688, BGIOSGA007256, BGIOSGA022510, BGIOSGA020891, BGIOSGA036716, BGIOSGA010823, BGIOSGA007956, BGIOSGA002436, BGIOSGA029410, BGIOSGA020518, BGIOSGA032083, BGIOSGA005499, BGIOSGA026321, BGIOSGA031590, BGIOSGA011490, BGIOSGA009678, BGIOSGA023444, BGIOSGA005853, BGIOSGA000867, BGIOSGA032263, BGIOSGA007682,
BGIOSGA000197, BGIOSGA009629, BGIOSGA014320, BGIOSGA010486, BGIOSGA029193, BGIOSGA013335, BGIOSGA021347, BGIOSGA023371, BGIOSGA021341, BGIOSGA033291, BGIOSGA024681, BGIOSGA017716, BGIOSGA013285, BGIOSGA035132, BGIOSGA024045, BGIOSGA003670, BGIOSGA035476, BGIOSGA006926, BGIOSGA034937, BGIOSGA010489, BGIOSGA038301, BGIOSGA034340, BGIOSGA017592, BGIOSGA028644, BGIOSGA021394,
BGIOSGA020732, BGIOSGA022137, BGIOSGA030346, BGIOSGA029710, BGIOSGA018180, BGIOSGA028903, BGIOSGA026871, BGIOSGA028838, BGIOSGA026178, BGIOSGA013462, BGIOSGA028679, BGIOSGA014055, BGIOSGA027147, BGIOSGA014817, BGIOSGA023589, BGIOSGA035842, BGIOSGA027186, BGIOSGA001722, BGIOSGA024931, BGIOSGA024832, BGIOSGA003678, BGIOSGA001245, BGIOSGA018816, BGIOSGA024956, BGIOSGA017549,
BGIOSGA007521, BGIOSGA022442, BGIOSGA029307, BGIOSGA023726, BGIOSGA008262, BGIOSGA037743, BGIOSGA034394, BGIOSGA029047, BGIOSGA011224, BGIOSGA012292, BGIOSGA033579, BGIOSGA031873, BGIOSGA032091, BGIOSGA026111, BGIOSGA009000, BGIOSGA032032, BGIOSGA002942, BGIOSGA027574, BGIOSGA017579, BGIOSGA037453, BGIOSGA009129, BGIOSGA010107, BGIOSGA014697, BGIOSGA001916, BGIOSGA002292,
BGIOSGA008197, BGIOSGA031999, BGIOSGA017345, BGIOSGA024853, BGIOSGA029507, BGIOSGA011716, BGIOSGA009210, BGIOSGA019984, BGIOSGA014607, BGIOSGA036319, BGIOSGA010709, BGIOSGA003768, BGIOSGA029541, BGIOSGA003618, BGIOSGA019571, BGIOSGA023277, BGIOSGA033933, BGIOSGA011961, BGIOSGA000496, BGIOSGA004564, BGIOSGA010445, BGIOSGA018073, BGIOSGA021124, BGIOSGA024241, BGIOSGA001116,
BGIOSGA031551, BGIOSGA024092, BGIOSGA024097, BGIOSGA036389, BGIOSGA006272, BGIOSGA022269, BGIOSGA004831, BGIOSGA011563, BGIOSGA004669, BGIOSGA035741, BGIOSGA005595, BGIOSGA001215, BGIOSGA005696, BGIOSGA035473, BGIOSGA010022, BGIOSGA022913, BGIOSGA037238, BGIOSGA002616, BGIOSGA017990, BGIOSGA011199, BGIOSGA035490, BGIOSGA012119, BGIOSGA003111, BGIOSGA010375, BGIOSGA039782,
BGIOSGA037037, BGIOSGA029696, BGIOSGA032670, BGIOSGA026546, BGIOSGA024289, BGIOSGA017048, BGIOSGA013734, BGIOSGA005317, BGIOSGA021665, BGIOSGA029666, BGIOSGA020297, BGIOSGA032696, BGIOSGA008117, BGIOSGA020425, BGIOSGA003253, BGIOSGA011919, BGIOSGA017126, BGIOSGA012407, BGIOSGA028912, BGIOSGA038687, BGIOSGA015150, BGIOSGA006927, BGIOSGA020203, BGIOSGA007318, BGIOSGA007392,
BGIOSGA009791, BGIOSGA019692, BGIOSGA026084, BGIOSGA001506, BGIOSGA009939, BGIOSGA022457, BGIOSGA025729, BGIOSGA018219, BGIOSGA020063, BGIOSGA028316, BGIOSGA004446, BGIOSGA016761, BGIOSGA002844, BGIOSGA017768, BGIOSGA000275, BGIOSGA026442, BGIOSGA004239, BGIOSGA030838, BGIOSGA033671, BGIOSGA005118, BGIOSGA027354, BGIOSGA018928, BGIOSGA008136, BGIOSGA021501, BGIOSGA034969,
BGIOSGA016508, BGIOSGA016745, BGIOSGA006598, BGIOSGA000840, BGIOSGA040715, BGIOSGA021924, BGIOSGA027974, BGIOSGA033163, BGIOSGA007206, BGIOSGA026372, BGIOSGA028496, BGIOSGA005626, BGIOSGA000911, BGIOSGA027618, BGIOSGA024737, BGIOSGA019250, BGIOSGA016642, BGIOSGA026615, BGIOSGA019007, BGIOSGA032295, BGIOSGA000093, BGIOSGA033290, BGIOSGA002172, BGIOSGA020683, BGIOSGA034458,
BGIOSGA000502, BGIOSGA023492, BGIOSGA009430, BGIOSGA002350, BGIOSGA014725, BGIOSGA017723, BGIOSGA020553, BGIOSGA029766, BGIOSGA019165, BGIOSGA008186, BGIOSGA022372, BGIOSGA017470, BGIOSGA017771, BGIOSGA037787, BGIOSGA009774, BGIOSGA021700, BGIOSGA002488, BGIOSGA016805, BGIOSGA020560, BGIOSGA023493, BGIOSGA001377, BGIOSGA040086, BGIOSGA032512, BGIOSGA026376, BGIOSGA037573,
BGIOSGA034768, BGIOSGA027126, BGIOSGA019152, BGIOSGA021900, BGIOSGA026069, BGIOSGA027477, BGIOSGA002385, BGIOSGA014639, BGIOSGA020371, BGIOSGA010972, BGIOSGA005687, BGIOSGA031263, BGIOSGA027712, BGIOSGA025259, BGIOSGA032909, BGIOSGA028509, BGIOSGA008476, BGIOSGA035950, BGIOSGA035274, BGIOSGA037135, BGIOSGA020547, BGIOSGA012075, BGIOSGA000917, BGIOSGA013296, BGIOSGA008645,
BGIOSGA040054, BGIOSGA033492, BGIOSGA033495, BGIOSGA037875, BGIOSGA032880, BGIOSGA006197, BGIOSGA003145, BGIOSGA033199, BGIOSGA009654, BGIOSGA021812, BGIOSGA007377, BGIOSGA013224, BGIOSGA033465, BGIOSGA005369, BGIOSGA005180, BGIOSGA011729, BGIOSGA019263, BGIOSGA019774, BGIOSGA018614, BGIOSGA031942, BGIOSGA019247, BGIOSGA036955, BGIOSGA013451, BGIOSGA037514, BGIOSGA007037,
BGIOSGA021638, BGIOSGA023536, BGIOSGA035513, BGIOSGA004546, BGIOSGA036202, BGIOSGA015816, BGIOSGA013396, BGIOSGA010064, BGIOSGA018337, BGIOSGA030587, BGIOSGA008974, BGIOSGA000598, BGIOSGA011086, BGIOSGA001481, BGIOSGA006116, BGIOSGA016876, BGIOSGA030940, BGIOSGA025417, BGIOSGA008737, BGIOSGA007948, BGIOSGA031394, BGIOSGA024011, BGIOSGA028246, BGIOSGA034915, BGIOSGA027102,
BGIOSGA019837, BGIOSGA017778, BGIOSGA025888, BGIOSGA003695, BGIOSGA034588, BGIOSGA017172, BGIOSGA025224, BGIOSGA003306, BGIOSGA027849, BGIOSGA036270, BGIOSGA013649, BGIOSGA004752, BGIOSGA035681, BGIOSGA020008, BGIOSGA013793, BGIOSGA005594, BGIOSGA013611, BGIOSGA009338, BGIOSGA010029, BGIOSGA025283, BGIOSGA035885, BGIOSGA033296, BGIOSGA018251, BGIOSGA033688, BGIOSGA023689,
BGIOSGA009112, BGIOSGA019456, BGIOSGA001724, BGIOSGA012872, BGIOSGA032284, BGIOSGA017103, BGIOSGA037489, BGIOSGA038513, BGIOSGA011934, BGIOSGA001441, BGIOSGA013924, BGIOSGA034006, BGIOSGA020412, BGIOSGA014831, BGIOSGA023591, BGIOSGA014747, BGIOSGA000852, BGIOSGA021940, BGIOSGA027824, BGIOSGA005284, BGIOSGA037161, BGIOSGA010974, BGIOSGA023880, BGIOSGA004524, BGIOSGA003314,
BGIOSGA001747, BGIOSGA010647, BGIOSGA009201, BGIOSGA005543, BGIOSGA029701, BGIOSGA031817, BGIOSGA030848, BGIOSGA002654, BGIOSGA027629, BGIOSGA038730, BGIOSGA010816, BGIOSGA022458, BGIOSGA020202, BGIOSGA035220, BGIOSGA030047, BGIOSGA032733, BGIOSGA022393, BGIOSGA007073, BGIOSGA024511, BGIOSGA019131, BGIOSGA005542, BGIOSGA011171, BGIOSGA022353, BGIOSGA022532, BGIOSGA009606,
BGIOSGA026480, BGIOSGA000061, BGIOSGA014995, BGIOSGA007466, BGIOSGA034988, BGIOSGA014031, BGIOSGA032824, BGIOSGA022181, BGIOSGA026785, BGIOSGA024275, BGIOSGA023987, BGIOSGA011879, BGIOSGA006663, BGIOSGA015032, BGIOSGA033609, BGIOSGA030964, BGIOSGA039137, BGIOSGA023058, BGIOSGA008416, BGIOSGA005952, BGIOSGA008451, BGIOSGA018070, BGIOSGA021180, BGIOSGA027479, BGIOSGA001910,
BGIOSGA008298, BGIOSGA037146, BGIOSGA009910, BGIOSGA028923, BGIOSGA019280, BGIOSGA040511, BGIOSGA009859, BGIOSGA017411, BGIOSGA013567, BGIOSGA028746, BGIOSGA008940, BGIOSGA013622, BGIOSGA007800, BGIOSGA004529, BGIOSGA035033, BGIOSGA010333, BGIOSGA022773, BGIOSGA036316, BGIOSGA029819, BGIOSGA006261, BGIOSGA014211, BGIOSGA027308, BGIOSGA003857, BGIOSGA014771, BGIOSGA009840,
BGIOSGA013798, BGIOSGA027599, BGIOSGA013163, BGIOSGA009124, BGIOSGA006920, BGIOSGA007317, BGIOSGA014934, BGIOSGA038329, BGIOSGA033747, BGIOSGA039239, BGIOSGA005822, BGIOSGA014739, BGIOSGA023558, BGIOSGA010776, BGIOSGA033407, BGIOSGA017346, BGIOSGA003016, BGIOSGA035923, BGIOSGA021838, BGIOSGA028892, BGIOSGA000564, BGIOSGA009894, BGIOSGA023073, BGIOSGA014681, BGIOSGA021631,
BGIOSGA032833, BGIOSGA007886, BGIOSGA005031, BGIOSGA000234, BGIOSGA015085, BGIOSGA020663, BGIOSGA031059, BGIOSGA027533, BGIOSGA008773, BGIOSGA029114, BGIOSGA033350, BGIOSGA017433, BGIOSGA003802, BGIOSGA031087, BGIOSGA022797, BGIOSGA036136, BGIOSGA031151, BGIOSGA033848, BGIOSGA002712, BGIOSGA024044, BGIOSGA012676, BGIOSGA017521, BGIOSGA038974, BGIOSGA025741, BGIOSGA029081,
BGIOSGA031042, BGIOSGA006939, BGIOSGA025826, BGIOSGA013157, BGIOSGA006251, BGIOSGA014828, BGIOSGA015490, BGIOSGA007333, BGIOSGA035586, BGIOSGA032845, BGIOSGA010449, BGIOSGA006206, BGIOSGA012783, BGIOSGA026624, BGIOSGA026578, BGIOSGA005256, BGIOSGA031699, BGIOSGA007592, BGIOSGA032883, BGIOSGA005316, BGIOSGA018013, BGIOSGA028992, BGIOSGA028330, BGIOSGA020493, BGIOSGA023940,
BGIOSGA012625, BGIOSGA009942, BGIOSGA012931, BGIOSGA025005, BGIOSGA015956, BGIOSGA028560, BGIOSGA036985, BGIOSGA016620, BGIOSGA001822, BGIOSGA023245, BGIOSGA032472, BGIOSGA036574, BGIOSGA003931, BGIOSGA025639, BGIOSGA005662, BGIOSGA024731, BGIOSGA012787, BGIOSGA033226, BGIOSGA020858, BGIOSGA004236, BGIOSGA034860, BGIOSGA012049, BGIOSGA023284, BGIOSGA018500, BGIOSGA020259,
BGIOSGA008193, BGIOSGA002107, BGIOSGA019040, BGIOSGA012815, BGIOSGA032666, BGIOSGA020117, BGIOSGA016867, BGIOSGA031851, BGIOSGA019525, BGIOSGA025269, BGIOSGA010033, BGIOSGA033434, BGIOSGA017542, BGIOSGA010713, BGIOSGA030806, BGIOSGA032640, BGIOSGA013061, BGIOSGA019910, BGIOSGA026924, BGIOSGA025578, BGIOSGA002506, BGIOSGA017544, BGIOSGA010287, BGIOSGA010411, BGIOSGA007761,
BGIOSGA022590, BGIOSGA012003, BGIOSGA016809, BGIOSGA008790, BGIOSGA016638, BGIOSGA007492, BGIOSGA019125, BGIOSGA004641, BGIOSGA036436, BGIOSGA024358, BGIOSGA037278, BGIOSGA029205, BGIOSGA032782, BGIOSGA010350, BGIOSGA026564, BGIOSGA013353, BGIOSGA009960, BGIOSGA040481, BGIOSGA013063, BGIOSGA034463, BGIOSGA022540, BGIOSGA023006, BGIOSGA001841, BGIOSGA026930, BGIOSGA003680,
BGIOSGA040421, BGIOSGA015781, BGIOSGA011234, BGIOSGA025262, BGIOSGA032254, BGIOSGA028252, BGIOSGA012723, BGIOSGA013107, BGIOSGA000218, BGIOSGA025714, BGIOSGA018613, BGIOSGA009165, BGIOSGA015741, BGIOSGA012666, BGIOSGA004743, BGIOSGA005373, BGIOSGA001829, BGIOSGA014001, BGIOSGA023044, BGIOSGA037699, BGIOSGA017914, BGIOSGA016812, BGIOSGA002714, BGIOSGA003992, BGIOSGA004913,
BGIOSGA014582, BGIOSGA023274, BGIOSGA030288, BGIOSGA004179, BGIOSGA012725, BGIOSGA030607, BGIOSGA018043, BGIOSGA012067, BGIOSGA017455, BGIOSGA021469, BGIOSGA025440, BGIOSGA026165, BGIOSGA021000, BGIOSGA014300, BGIOSGA006041, BGIOSGA019174, BGIOSGA026413, BGIOSGA013963, BGIOSGA020205, BGIOSGA000827, BGIOSGA015040, BGIOSGA014198, BGIOSGA039208, BGIOSGA014315, BGIOSGA023243,
BGIOSGA016500, BGIOSGA035475, BGIOSGA012430, BGIOSGA013748, BGIOSGA008789, BGIOSGA017866, BGIOSGA022572, BGIOSGA030177, BGIOSGA022689, BGIOSGA017936, BGIOSGA020548, BGIOSGA000028, BGIOSGA031254, BGIOSGA010046, BGIOSGA000702, BGIOSGA002295, BGIOSGA016311, BGIOSGA037532, BGIOSGA015343, BGIOSGA007269, BGIOSGA022003, BGIOSGA003124, BGIOSGA026890, BGIOSGA015179, BGIOSGA006423,
BGIOSGA025334, BGIOSGA002132, BGIOSGA002147, BGIOSGA007329, BGIOSGA010355, BGIOSGA026316, BGIOSGA030089, BGIOSGA000198, BGIOSGA000082, BGIOSGA035051, BGIOSGA019305, BGIOSGA017653, BGIOSGA021582, BGIOSGA017925, BGIOSGA000227, BGIOSGA005837, BGIOSGA031899, BGIOSGA035368, BGIOSGA002163, BGIOSGA028827, BGIOSGA028927, BGIOSGA030506, BGIOSGA028682, BGIOSGA012835, BGIOSGA020652,
BGIOSGA009277, BGIOSGA025076, BGIOSGA037416, BGIOSGA005611, BGIOSGA024003, BGIOSGA002779, BGIOSGA031030, BGIOSGA002192, BGIOSGA009892, BGIOSGA003261, BGIOSGA016996, BGIOSGA033363, BGIOSGA024417, BGIOSGA017386, BGIOSGA027649, BGIOSGA002908, BGIOSGA017198, BGIOSGA019353, BGIOSGA002224, BGIOSGA018877, BGIOSGA024674, BGIOSGA020757, BGIOSGA013263, BGIOSGA020587, BGIOSGA017757,
BGIOSGA009701, BGIOSGA015093, BGIOSGA021535, BGIOSGA030975, BGIOSGA009007, BGIOSGA003009, BGIOSGA006703, BGIOSGA003854, BGIOSGA002365, BGIOSGA004944, BGIOSGA005285, BGIOSGA031833, BGIOSGA030240, BGIOSGA040556, BGIOSGA009087, BGIOSGA013390, BGIOSGA003110, BGIOSGA021976, BGIOSGA001061, BGIOSGA032827, BGIOSGA009238, BGIOSGA036390, BGIOSGA017622, BGIOSGA026899, BGIOSGA011801,
BGIOSGA029444, BGIOSGA010084, BGIOSGA019872, BGIOSGA032152, BGIOSGA025971, BGIOSGA024706, BGIOSGA033878, BGIOSGA019175, BGIOSGA022357, BGIOSGA006782, BGIOSGA005582, BGIOSGA016567, BGIOSGA012341, BGIOSGA021541, BGIOSGA028831, BGIOSGA031335, BGIOSGA003092, BGIOSGA022059, BGIOSGA016804, BGIOSGA007387, BGIOSGA013589, BGIOSGA008429, BGIOSGA008080, BGIOSGA019036, BGIOSGA014847,
BGIOSGA036818, BGIOSGA023888, BGIOSGA012408, BGIOSGA012050, BGIOSGA013790, BGIOSGA014924, BGIOSGA030348, BGIOSGA037983, BGIOSGA026106, BGIOSGA018396, BGIOSGA000202, BGIOSGA024492, BGIOSGA025153, BGIOSGA018970, BGIOSGA021974, BGIOSGA026274, BGIOSGA020349, BGIOSGA001313, BGIOSGA003064, BGIOSGA033172, BGIOSGA015031, BGIOSGA010379, BGIOSGA015404, BGIOSGA021630, BGIOSGA038504,
BGIOSGA037430, BGIOSGA024113, BGIOSGA007092, BGIOSGA033471, BGIOSGA013065, BGIOSGA010450, BGIOSGA023945, BGIOSGA025297, BGIOSGA000105, BGIOSGA034997, BGIOSGA018202, BGIOSGA006478, BGIOSGA035480, BGIOSGA006279, BGIOSGA015937, BGIOSGA027170, BGIOSGA027330, BGIOSGA017761, BGIOSGA030561, BGIOSGA032890, BGIOSGA008156, BGIOSGA027941, BGIOSGA002830, BGIOSGA019771, BGIOSGA018669,
BGIOSGA028613, BGIOSGA025200, BGIOSGA022022, BGIOSGA025051, BGIOSGA037112, BGIOSGA000857, BGIOSGA029880, BGIOSGA033209, BGIOSGA031058, BGIOSGA024896, BGIOSGA005947, BGIOSGA018190, BGIOSGA037869, BGIOSGA026261, BGIOSGA009289, BGIOSGA024975, BGIOSGA030624, BGIOSGA019956, BGIOSGA040574, BGIOSGA009781, BGIOSGA008016, BGIOSGA019856, BGIOSGA007876, BGIOSGA035064, BGIOSGA029623,
BGIOSGA021867, BGIOSGA024568, BGIOSGA003385, BGIOSGA023365, BGIOSGA040184, BGIOSGA028372, BGIOSGA037008, BGIOSGA027856, BGIOSGA021330, BGIOSGA000751, BGIOSGA002854, BGIOSGA017484, BGIOSGA007488, BGIOSGA022765, BGIOSGA009416, BGIOSGA009842, BGIOSGA006543, BGIOSGA033733, BGIOSGA008638, BGIOSGA023868, BGIOSGA008647, BGIOSGA002614, BGIOSGA026295, BGIOSGA025938, BGIOSGA007052,
BGIOSGA024037, BGIOSGA005561, BGIOSGA040124, BGIOSGA004550, BGIOSGA029714, BGIOSGA018529, BGIOSGA019887, BGIOSGA006641, BGIOSGA034910, BGIOSGA011892, BGIOSGA018803, BGIOSGA021691, BGIOSGA031967, BGIOSGA037704, BGIOSGA028849, BGIOSGA029680, BGIOSGA038004, BGIOSGA005162, BGIOSGA009421, BGIOSGA011075, BGIOSGA038988, BGIOSGA019080, BGIOSGA038796, BGIOSGA003068, BGIOSGA029168,
BGIOSGA007268, BGIOSGA009979, BGIOSGA004109, BGIOSGA032436, BGIOSGA003993, BGIOSGA031733, BGIOSGA028973, BGIOSGA030172, BGIOSGA038948, BGIOSGA017042, BGIOSGA014775, BGIOSGA004433, BGIOSGA021704, BGIOSGA004173, BGIOSGA019618, BGIOSGA001986, BGIOSGA019657, BGIOSGA033937, BGIOSGA017131, BGIOSGA021015, BGIOSGA013030, BGIOSGA016596, BGIOSGA028724, BGIOSGA037026, BGIOSGA009626,
BGIOSGA028226, BGIOSGA009876, BGIOSGA032709, BGIOSGA002608, BGIOSGA021542, BGIOSGA003024, BGIOSGA034853, BGIOSGA016047, BGIOSGA021465, BGIOSGA039098, BGIOSGA027019, BGIOSGA031556, BGIOSGA027897, BGIOSGA005494, BGIOSGA019463, BGIOSGA009205, BGIOSGA006422, BGIOSGA013625, BGIOSGA012290, BGIOSGA039836, BGIOSGA039616, BGIOSGA033149, BGIOSGA027428, BGIOSGA015546, BGIOSGA021958,
BGIOSGA016429, BGIOSGA028572, BGIOSGA025556, BGIOSGA018777, BGIOSGA008326, BGIOSGA015356, BGIOSGA021031, BGIOSGA015367, BGIOSGA021770, BGIOSGA018085, BGIOSGA000921, BGIOSGA031619, BGIOSGA035389, BGIOSGA034699, BGIOSGA018701, BGIOSGA040327, BGIOSGA031591, BGIOSGA029247, BGIOSGA023849, BGIOSGA035725, BGIOSGA002685, BGIOSGA015298, BGIOSGA021408, BGIOSGA012741, BGIOSGA015581,
BGIOSGA020717, BGIOSGA013430, BGIOSGA020754, BGIOSGA017699, BGIOSGA034589, BGIOSGA026242, BGIOSGA018631, BGIOSGA037015, BGIOSGA010692, BGIOSGA013331, BGIOSGA007835, BGIOSGA035252, BGIOSGA036747, BGIOSGA009663, BGIOSGA025866, BGIOSGA006814, BGIOSGA002761, BGIOSGA017454, BGIOSGA020919, BGIOSGA030881, BGIOSGA017543, BGIOSGA032727, BGIOSGA033077, BGIOSGA020138, BGIOSGA027920,
BGIOSGA029389, BGIOSGA022509, BGIOSGA005929, BGIOSGA025522, BGIOSGA029774, BGIOSGA031008, BGIOSGA005307, BGIOSGA027050, BGIOSGA021944, BGIOSGA029270, BGIOSGA034366, BGIOSGA035458, BGIOSGA013801, BGIOSGA020936, BGIOSGA024546, BGIOSGA013203, BGIOSGA011852, BGIOSGA003804, BGIOSGA017443, BGIOSGA026494, BGIOSGA004363, BGIOSGA028089, BGIOSGA000298, BGIOSGA014633, BGIOSGA027135,
BGIOSGA002044, BGIOSGA012754, BGIOSGA005536, BGIOSGA006597, BGIOSGA023416, BGIOSGA008189, BGIOSGA006776, BGIOSGA014347, BGIOSGA009400, BGIOSGA012464, BGIOSGA027757, BGIOSGA012985, BGIOSGA005486, BGIOSGA028551, BGIOSGA029368, BGIOSGA013868, BGIOSGA025762, BGIOSGA007186, BGIOSGA028363, BGIOSGA011600, BGIOSGA013496, BGIOSGA001018, BGIOSGA013281, BGIOSGA022051, BGIOSGA002333,
BGIOSGA020318, BGIOSGA020943, BGIOSGA019628, BGIOSGA006929, BGIOSGA003718, BGIOSGA033861, BGIOSGA005487, BGIOSGA025057, BGIOSGA020885, BGIOSGA038797, BGIOSGA000343, BGIOSGA009203, BGIOSGA028463, BGIOSGA037081, BGIOSGA008630, BGIOSGA029491, BGIOSGA002581, BGIOSGA020427, BGIOSGA001818, BGIOSGA022173, BGIOSGA036480, BGIOSGA032277, BGIOSGA032293, BGIOSGA007549, BGIOSGA017811,
BGIOSGA032049, BGIOSGA022396, BGIOSGA034402, BGIOSGA027725, BGIOSGA037503, BGIOSGA003516, BGIOSGA016700, BGIOSGA001729, BGIOSGA038368, BGIOSGA012995, BGIOSGA012572, BGIOSGA009967, BGIOSGA024287, BGIOSGA008361, BGIOSGA011828, BGIOSGA014470, BGIOSGA011050, BGIOSGA006031, BGIOSGA027715, BGIOSGA005179, BGIOSGA007360, BGIOSGA009963, BGIOSGA023709, BGIOSGA000098, BGIOSGA010343,
BGIOSGA028092, BGIOSGA035070, BGIOSGA017806, BGIOSGA002693, BGIOSGA018835, BGIOSGA017228, BGIOSGA009722, BGIOSGA007230, BGIOSGA025662, BGIOSGA014107, BGIOSGA034193, BGIOSGA011764, BGIOSGA006671, BGIOSGA036554, BGIOSGA005882, BGIOSGA019596, BGIOSGA034498, BGIOSGA036807, BGIOSGA003522, BGIOSGA035501, BGIOSGA028278, BGIOSGA035106, BGIOSGA017296, BGIOSGA030461, BGIOSGA011569,
BGIOSGA009503, BGIOSGA028897, BGIOSGA032642, BGIOSGA019129, BGIOSGA004866, BGIOSGA018121, BGIOSGA010298, BGIOSGA019996, BGIOSGA014349, BGIOSGA002689, BGIOSGA006341, BGIOSGA039476, BGIOSGA040632, BGIOSGA007557, BGIOSGA029472, BGIOSGA036596, BGIOSGA023678, BGIOSGA002232, BGIOSGA001970, BGIOSGA023906, BGIOSGA029013, BGIOSGA007080, BGIOSGA028720, BGIOSGA032997, BGIOSGA023534,
BGIOSGA005574, BGIOSGA004839, BGIOSGA035237, BGIOSGA034948, BGIOSGA034650, BGIOSGA031887, BGIOSGA016080, BGIOSGA031935, BGIOSGA009062, BGIOSGA023341, BGIOSGA029396, BGIOSGA031127, BGIOSGA010501, BGIOSGA016612, BGIOSGA024902, BGIOSGA025701, BGIOSGA024669, BGIOSGA023844, BGIOSGA038449, BGIOSGA010961, BGIOSGA007769, BGIOSGA024321, BGIOSGA000142, BGIOSGA021664, BGIOSGA023199,
BGIOSGA022548, BGIOSGA028865, BGIOSGA028994, BGIOSGA003305, BGIOSGA037599, BGIOSGA028385, BGIOSGA026254, BGIOSGA010947, BGIOSGA010329, BGIOSGA023755, BGIOSGA031548, BGIOSGA013835, BGIOSGA012695, BGIOSGA006289, BGIOSGA008288, BGIOSGA007322, BGIOSGA000136, BGIOSGA004951, BGIOSGA000491, BGIOSGA014869, BGIOSGA035770, BGIOSGA023216, BGIOSGA001420, BGIOSGA033738, BGIOSGA016818,
BGIOSGA036428, BGIOSGA005664, BGIOSGA037445, BGIOSGA025874, BGIOSGA021751, BGIOSGA018271, BGIOSGA037832, BGIOSGA033310, BGIOSGA009668, BGIOSGA006849, BGIOSGA013645, BGIOSGA026686, BGIOSGA022382, BGIOSGA005968, BGIOSGA016516, BGIOSGA024122, BGIOSGA028263, BGIOSGA012805, BGIOSGA039040, BGIOSGA003117, BGIOSGA026466, BGIOSGA014119, BGIOSGA029356, BGIOSGA007642, BGIOSGA034364
